Pentose phosphate pathway - Blastococcus montanus
KEGG pathway bmon00030
Organism: Blastococcus montanus (Prokaryotes > Bacteria > Actinomycetota > Blastococcus)
The steps and any description are KEGG's general ones. This genome's genes are matched to them by orthology.
Only part of this genome's gene assignments is listed here.
Class: Metabolism > Carbohydrate metabolism

The pentose phosphate pathway is a process of glucose turnover that produces NADPH as reducing equivalents and pentoses as essential parts of nucleotides. There are two different phases in the pathway. One is irreversible oxidative phase in which glucose-6P is converted to ribulose-5P by oxidative decarboxylation, and NADPH is generated. The other is reversible non-oxidative phase in which phosphorylated sugars are interconverted to generate xylulose-5P, ribulose-5P, and ribose-5P. Phosphoribosyl pyrophosphate (PRPP) formed from ribose-5P is an activated compound used in the biosynthesis of histidine and purine/pyrimidine nucleotides. This pathway map also shows the Entner-Doudoroff pathway where 6-P-gluconate is dehydrated and then cleaved into pyruvate and glyceraldehyde-3P.

Pentose phosphate pathway, non-oxidative phase, fructose-6P => ribose-5P (module M00007, complete in this genome):
1) D-Fructose 6-phosphate + D-Glyceraldehyde 3-phosphate <=> D-Erythrose 4-phosphate + D-Xylulose 5-phosphate (R01067, EC 2.2.1.1). Catalysed by transketolase: tkt (ABDB74_12715).
2) D-Erythrose 4-phosphate + D-Fructose 6-phosphate <=> Sedoheptulose 7-phosphate + D-Glyceraldehyde 3-phosphate. Reaction R08575.
3) Sedoheptulose 7-phosphate + D-Glyceraldehyde 3-phosphate <=> D-Ribose 5-phosphate + D-Xylulose 5-phosphate (R01641, EC 2.2.1.1). Catalysed by transketolase: tkt.
4) D-Xylulose 5-phosphate <=> D-Ribulose 5-phosphate. D-Ribulose 5-phosphate <=> D-Xylulose 5-phosphate (R01529, EC 5.1.3.1). Catalysed by ribulose-phosphate 3-epimerase: rpe (ABDB74_08695).
5) D-Ribulose 5-phosphate <=> D-Ribose 5-phosphate. Reaction R01056.

Pentose phosphate pathway (Pentose phosphate cycle) (module M00004, partly present):
1) beta-D-Glucose 6-phosphate => D-Glucono-1,5-lactone 6-phosphate. Reaction R02736 or R10907.
2) D-Glucono-1,5-lactone 6-phosphate => 6-Phospho-D-gluconate. D-Glucono-1,5-lactone 6-phosphate + H2O <=> 6-Phospho-D-gluconate (R02035, EC 3.1.1.31). Catalysed by 6-phosphogluconolactonase: pgl (ABDB74_12740).
3) 6-Phospho-D-gluconate => D-Ribulose 5-phosphate. 6-Phospho-D-gluconate + NADP+ <=> D-Ribulose 5-phosphate + CO2 + NADPH + H+ (R01528, EC 1.1.1.44). Catalysed by 6-phosphogluconate dehydrogenase: gnd (ABDB74_00015). Alternatively: 6-Phospho-D-gluconate + NAD+ <=> D-Ribulose 5-phosphate + CO2 + NADH + H+ (R10221, EC 1.1.1.343). Catalysed by 6-phosphogluconate dehydrogenase: gnd.
4) D-Ribulose 5-phosphate <=> D-Xylulose 5-phosphate. Reaction R01529 (rpe), as in step 4 of module M00007.
5) From the product of step 3: D-Ribulose 5-phosphate <=> D-Ribose 5-phosphate. Reaction R01056.
6) D-Ribose 5-phosphate + D-Xylulose 5-phosphate <=> Sedoheptulose 7-phosphate + D-Glyceraldehyde 3-phosphate. Reaction R01641 (tkt), as in step 3 of module M00007.
7) Sedoheptulose 7-phosphate + D-Glyceraldehyde 3-phosphate <=> D-Erythrose 4-phosphate + D-Fructose 6-phosphate. Reaction R08575.
8) D-Erythrose 4-phosphate + D-Xylulose 5-phosphate <=> D-Fructose 6-phosphate + D-Glyceraldehyde 3-phosphate. Reaction R01067 (tkt), as in step 1 of module M00007.
9) D-Fructose 6-phosphate <=> alpha-D-Glucose 6-phosphate. Reaction R13199.
10) alpha-D-Glucose 6-phosphate <=> beta-D-Glucose 6-phosphate. Reaction R02739.

Further reactions:
- D-Fructose 1,6-bisphosphate <=> D-Glyceraldehyde 3-phosphate. D-Fructose 1,6-bisphosphate <=> Glycerone phosphate + D-Glyceraldehyde 3-phosphate (R01068, EC 4.1.2.13). Catalysed by fructose-bisphosphate aldolase, class II: fbaA (ABDB74_19190).
- 2-Dehydro-3-deoxy-6-phospho-D-gluconate <=> D-Glyceraldehyde 3-phosphate + Pyruvate (R05605, EC 4.1.2.14). Catalysed by 2-dehydro-3-deoxyphosphogluconate aldolase / (4S)-4-hydroxy-2-oxoglutarate aldolase: eda (ABDB74_10275).
- 2-Dehydro-3-deoxy-D-gluconate => 2-Dehydro-3-deoxy-6-phospho-D-gluconate. ATP + 2-Dehydro-3-deoxy-D-gluconate <=> ADP + 2-Dehydro-3-deoxy-6-phospho-D-gluconate (R01541, EC 2.7.1.45). Catalysed by 2-dehydro-3-deoxygluconokinase: ABDB74_10280.
- D-Fructose 1,6-bisphosphate => D-Fructose 6-phosphate. D-Fructose 1,6-bisphosphate + H2O <=> D-Fructose 6-phosphate + Orthophosphate (R00762, EC 3.1.3.11). Catalysed by fructose-1,6-bisphosphatase II: glpX (ABDB74_03840).
- D-Ribose <=> D-Ribose 5-phosphate. ATP + D-Ribose <=> ADP + D-Ribose 5-phosphate (R01051, EC 2.7.1.15). Catalysed by ribokinase: ABDB74_19320.
- alpha-D-Ribose 1-phosphate <=> D-Ribose 5-phosphate (R01057, EC 5.4.2.2). Catalysed by phosphoglucomutase: pgm (ABDB74_20365).
- 2-Deoxy-D-ribose 5-phosphate <=> D-Glyceraldehyde 3-phosphate. 2-Deoxy-D-ribose 5-phosphate <=> D-Glyceraldehyde 3-phosphate + Acetaldehyde (R01066, EC 4.1.2.4). Catalysed by deoxyribose-phosphate aldolase: deoC (ABDB74_17515).
- Deoxyribose <=> 2-Deoxy-D-ribose 5-phosphate. 2-Deoxy-D-ribose 5-phosphate + ADP <=> Deoxyribose + ATP (R02750, EC 2.7.1.15). Catalysed by ribokinase: ABDB74_19320.

Modules complete in this genome:
- Pentose phosphate pathway, non-oxidative phase, fructose-6P => ribose-5P (M00007)
